MapMan bin: Cell wall organisation > cell wall proteins > hydroxyproline-rich glycoprotein activities > extensin activities > extensin glycosylation > extensin beta-1,3-arabinofuranosyltransferase (XEG113)
Species: Brassica rapa
Database: MapMan bin assignment (PLAZA 5.0)
Identifier: 21.4.1.3.3.3
Parent bin: Cell wall organisation > cell wall proteins > hydroxyproline-rich glycoprotein activities > extensin activities > extensin glycosylation

Genes assigned to this bin (2):
- BraA04t18202Z
- BraA05t19953Z
